Nicotinate and nicotinamide metabolism - Bernardetia aquimarina
KEGG pathway ber00760
Organism: Bernardetia aquimarina (Prokaryotes > Bacteria > Bacteroidota > Bernardetia)
The steps and any description are KEGG's general ones. This genome's genes are matched to them by orthology.
Only part of this genome's gene assignments is listed here.
Class: Metabolism > Metabolism of cofactors and vitamins

Reactions:
Nicotinate D-ribonucleotide <=> Deamino-NAD+. ATP + Nicotinate D-ribonucleotide <=> Diphosphate + Deamino-NAD+ (R03005, EC 2.7.7.18). Catalysed by nicotinate-nucleotide adenylyltransferase: nadD (ACE193_24020).
Deamino-NAD+ => NAD+. ATP + Deamino-NAD+ + L-Glutamine + H2O <=> AMP + Diphosphate + NAD+ + L-Glutamate (R00257, EC 6.3.5.1). Catalysed by NAD+ synthase (glutamine-hydrolysing): nadE (ACE193_10795).
Nicotinate D-ribonucleotide => Nicotinate D-ribonucleoside. Nicotinate D-ribonucleotide + H2O <=> Nicotinate D-ribonucleoside + Orthophosphate (R03346, EC 3.1.3.5). Catalysed by 5'/3'-nucleotidase: surE (ACE193_09770).
Nicotinamide D-ribonucleotide <=> NAD+. ATP + Nicotinamide D-ribonucleotide <=> Diphosphate + NAD+ (R00137, EC 2.7.7.18). Catalysed by nicotinate-nucleotide adenylyltransferase: nadD.
Nicotinamide D-ribonucleotide => Nicotinamide-beta-riboside. Nicotinamide D-ribonucleotide + H2O <=> Nicotinamide-beta-riboside + Orthophosphate (R02323, EC 3.1.3.5). Catalysed by 5'/3'-nucleotidase: surE.
